# Carbon fixation pathways in prokaryotes - Spirosoma pollinicola
KEGG pathway spir00720
Organism: Spirosoma pollinicola (Prokaryotes > Bacteria > Bacteroidota > Spirosoma)
Genes are placed on KEGG's reference pathway by orthology. The organism may not use every step.
Class: Metabolism > Energy metabolism

Carbon fixation is an important pathway for autotrophs living in various environments. Plants and cyanobacteria fix CO2 as organic compounds using solar energy mainly by the reductive pentose phosphate cycle (also called Calvin cycle, Calvin-Benson cycle, or Calvin-Benson-Bassham cycle). There are, at least, five additional carbon fixation pathways known to exist in autotrophic bacteria and archaea, which differ in reducing compounds, energy source, and oxygen sensitivity of enzymes. (i) The reductive citric acid cycle (Arnon-Buchanan cycle) is found in microaerophiles and anaerobes, such as green sulfur bacteria. In one complete turn of this cycle, four molecules of CO2 are fixed by the enzymes that are sensitive to oxygen, resulting in the production of one molecule of oxaloacetate, which is itself an intermediate of the cycle. (ii) The reductive acetyl-CoA pathway (Wood-Ljungdahl pathway) is found in strictly anaerobic bacteria and archaea (Proteobacteria, Planctomycetes, Spirochaetes, and Euryarchaeota), some of which are methane-forming. A bifunctional enzyme, carbon monoxide dehydrogenase/acetyl-CoA synthase, catalyzes the reactions from CO2 to CO and from CO2 to a methyl group, and then to generate acetyl-CoA. (iii) The 3-hydroxypropionate bicycle is found in some green non-sulphur bacteria of the family Chloroflexaceae. In one complete turn of this bicycle, three molecules of bicarbonate are converted into one molecule of pyruvate. In addition, this bicycle provides the secondary benefit of useful intermediates for biosynthesis: acetyl-CoA, glyoxylate, and succinyl-CoA. (iv) The hydroxypropionate-hydroxybutyrate cycle is found in aerobic Crenarchaeota, Acidianus, Metallosphaera, and Sulfolobales. Some of the intermediates and the carboxylation reactions are the same as in the 3-hydroxypropionate bicycle. One complete turn of this cycle generates two molecules of acetyl-CoA, one of which is reutilized in the the cycle and the other is removed for cell material biosynthesis. (v) The dicarboxylate-hydroxybutyrate cycle was named after its intermediates: succinate (a kind of dicarboxylate) and hydroxybutyrate. This cycle has been found only in Ignicoccus hospitals, a strictly anaerobic hyperthermophilic archaea. Recent genome study suggests that this cycle may exist in Desulfurococcales (to which Ignicoccus belongs) and Thermoproteales (a taxon close to the origin of archaea). The first half of the cycle, from acetyl-CoA to succinate-CoA, corresponds to the reductive citric acid cycle and the latter half of the cycle, from succinate-CoA to two molecules of acetyl-CoA, corresponds to the hydroxypropionate-hydroxybutyrate cycle.

## Reductive citrate cycle (Arnon-Buchanan cycle) (module M00173, partly present)
1. Acetyl-CoA => Pyruvate. Reaction R01196 or R10866. No gene is listed for this step.
2. Pyruvate => Phosphoenolpyruvate. Reaction R00199 or R00206. No gene is listed for this step.
3. Phosphoenolpyruvate => Oxaloacetate. Reaction R00345. No gene is listed for this step.
  Alternative to steps 2-3: Pyruvate => Oxaloacetate. ATP + Pyruvate + HCO3- <=> ADP + Orthophosphate + Oxaloacetate (R00344, EC 6.4.1.1). Catalysed by pyruvate carboxylase: CWM47_05020.
4. Oxaloacetate => (S)-Malate. (S)-Malate + NAD+ <=> Oxaloacetate + NADH + H+ (R00342, EC 1.1.1.37). Catalysed by malate dehydrogenase: mdh (CWM47_04785).
5. (S)-Malate <=> Fumarate. (S)-Malate <=> Fumarate + H2O (R01082, EC 4.2.1.2). Catalysed by fumarate hydratase, class II: fumC (CWM47_00150).
6. Fumarate <=> Succinate. Quinone + Succinate <=> Hydroquinone + Fumarate (R02164, EC 1.3.5.1). Catalysed by succinate dehydrogenase flavoprotein subunit: sdhA (CWM47_26090); succinate dehydrogenase iron-sulfur subunit: CWM47_00485, CWM47_26095; succinate dehydrogenase cytochrome b subunit: CWM47_26085.
7. Succinate => Succinyl-CoA. ATP + Succinate + CoA <=> ADP + Orthophosphate + Succinyl-CoA (R00405, EC 6.2.1.5). Catalysed by succinyl-CoA synthetase alpha subunit: CWM47_06450; succinyl-CoA synthetase beta subunit: CWM47_02150.
8. Succinyl-CoA => 2-Oxoglutarate. Reaction R01197. No gene is listed for this step.
9. 2-Oxoglutarate => Isocitrate. Isocitrate + NADP+ <=> 2-Oxoglutarate + CO2 + NADPH + H+ (R00267, EC 1.1.1.42). Catalysed by isocitrate dehydrogenase: CWM47_24000.
10. Isocitrate => cis-Aconitate. Isocitrate <=> cis-Aconitate + H2O (R01900, EC 4.2.1.3). Catalysed by aconitate hydratase A / 2-methylisocitrate dehydratase: CWM47_14470.
11. cis-Aconitate => Citrate. Citrate <=> cis-Aconitate + H2O (R01325, EC 4.2.1.3). Catalysed by aconitate hydratase A / 2-methylisocitrate dehydratase: CWM47_14470.
12. Citrate => (3S)-Citryl-CoA. Reaction R01322. No gene is listed for this step.
13. (3S)-Citryl-CoA => Oxaloacetate + Acetyl-CoA. Reaction R00354. No gene is listed for this step.

## Further reactions
  Acetyl-CoA => Malonyl-CoA. ATP + Acetyl-CoA + HCO3- <=> ADP + Orthophosphate + Malonyl-CoA (R00742, EC 6.4.1.2). Catalysed by acetyl-CoA carboxylase, biotin carboxylase subunit: accC (CWM47_29410); acetyl-CoA carboxylase carboxyl transferase subunit alpha: CWM47_00265; acetyl-CoA carboxylase carboxyl transferase subunit beta: CWM47_05300; acetyl-CoA carboxylase biotin carboxyl carrier protein: accB (CWM47_29415).
  (S)-Methylmalonyl-CoA => (R)-Methylmalonyl-CoA. (R)-Methylmalonyl-CoA <=> (S)-Methylmalonyl-CoA (R02765, EC 5.1.99.1). Catalysed by methylmalonyl-CoA/ethylmalonyl-CoA epimerase: mce (CWM47_15945).
  (R)-Methylmalonyl-CoA <=> Succinyl-CoA (R00833, EC 5.4.99.2). Catalysed by methylmalonyl-CoA mutase: CWM47_24690, CWM47_24695.
  Acetoacetyl-CoA => Acetyl-CoA. 2 Acetyl-CoA <=> CoA + Acetoacetyl-CoA (R00238, EC 2.3.1.9). Catalysed by acetyl-CoA C-acetyltransferase: CWM47_00030, CWM47_26765.
  10-Formyltetrahydrofolate => 5,10-Methenyltetrahydrofolate. 5,10-Methenyltetrahydrofolate + H2O <=> 10-Formyltetrahydrofolate + H+ (R01655, EC 3.5.4.9). Catalysed by methylenetetrahydrofolate dehydrogenase (NADP+) / methenyltetrahydrofolate cyclohydrolase: CWM47_04050.
  5,10-Methenyltetrahydrofolate => 5,10-Methylenetetrahydrofolate. 5,10-Methylenetetrahydrofolate + NADP+ <=> 5,10-Methenyltetrahydrofolate + NADPH (R01220, EC 1.5.1.5). Catalysed by methylenetetrahydrofolate dehydrogenase (NADP+) / methenyltetrahydrofolate cyclohydrolase: CWM47_04050.
  5,10-Methylenetetrahydrofolate => 5-Methyltetrahydrofolate. 5-Methyltetrahydrofolate + NAD+ <=> 5,10-Methylenetetrahydrofolate + NADH + H+ (R07168, EC 1.5.1.54). Catalysed by methylenetetrahydrofolate reductase (NADH): metF (CWM47_30525).
  Acetyl phosphate <=> Acetate. ATP + Acetate <=> ADP + Acetyl phosphate (R00315, EC 2.7.2.1). Catalysed by acetate kinase: CWM47_22005.
  Acetate => Acetyl-CoA. ATP + Acetate + CoA <=> AMP + Diphosphate + Acetyl-CoA (R00235, EC 6.2.1.1). Catalysed by acetyl-CoA synthetase: acs (CWM47_25875).
